Pathway: Cysteine and methionine metabolism - Cellulomonas dongxiuzhuiae
KEGG pathway cdon00270
Organism: Cellulomonas dongxiuzhuiae (Prokaryotes > Bacteria > Actinomycetota > Cellulomonas)
Genes are placed on KEGG's reference pathway by orthology. The organism may not use every step.
Class: Metabolism > Amino acid metabolism

Cysteine and methionine are sulfur-containing amino acids. Cysteine is synthesized from serine through different pathways in different organism groups. In bacteria and plants, cysteine is converted from serine (via acetylserine) by transfer of hydrogen sulfide. In animals, methionine-derived homocysteine is used as sulfur source and its condensation product with serine (cystathionine) is converted to cysteine. Cysteine is metabolized to pyruvate in multiple routes. Methionine is an essential amino acid, which animals cannot synthesize. In bacteria and plants, methionine is synthesized from aspartate. S-Adenosylmethionine (SAM), synthesized from methionine and ATP, is a methyl group donor in many important transfer reactions including DNA methylation for regulation of gene expression. SAM may also be used to regenerate methionine in the methionine salvage pathway.

[Methionine biosynthesis, aspartate => homoserine => methionine (module M00017, complete in this genome)]
1. L-Aspartate => 4-Phospho-L-aspartate. ATP + L-Aspartate <=> ADP + 4-Phospho-L-aspartate (R00480, EC 2.7.2.4). Catalysed by aspartate kinase: KKR89_15705.
2. 4-Phospho-L-aspartate => L-Aspartate 4-semialdehyde. L-Aspartate 4-semialdehyde + Orthophosphate + NADP+ <=> 4-Phospho-L-aspartate + NADPH + H+ (R02291, EC 1.2.1.11). Catalysed by aspartate-semialdehyde dehydrogenase: KKR89_15700.
3. L-Aspartate 4-semialdehyde <=> L-Homoserine. L-Homoserine + NAD+ <=> L-Aspartate 4-semialdehyde + NADH + H+ (R01773, EC 1.1.1.3). Catalysed by homoserine dehydrogenase: KKR89_05190. Alternatively: L-Homoserine + NADP+ <=> L-Aspartate 4-semialdehyde + NADPH + H+ (R01775, EC 1.1.1.3). Catalysed by homoserine dehydrogenase: KKR89_05190.
4. L-Homoserine <=> O-Succinyl-L-homoserine. Succinyl-CoA + L-Homoserine <=> CoA + O-Succinyl-L-homoserine (R01777, EC 2.3.1.46). Catalysed by homoserine O-acetyltransferase/O-succinyltransferase: KKR89_03090.
5. O-Succinyl-L-homoserine => L-Cystathionine. O-Succinyl-L-homoserine + L-Cysteine <=> L-Cystathionine + Succinate (R03260, EC 2.5.1.48). Catalysed by cystathionine gamma-synthase: KKR89_04610, KKR89_11590.
6. From the product of step 3: L-Homoserine => O-Phospho-L-homoserine. ATP + L-Homoserine <=> ADP + O-Phospho-L-homoserine (R01771, EC 2.7.1.39). Catalysed by homoserine kinase: KKR89_05200.
7. O-Phospho-L-homoserine => L-Cystathionine. Reaction R13363. No gene is listed for this step.
8. L-Cystathionine => L-Homocysteine. L-Cystathionine + H2O <=> L-Homocysteine + Ammonia + Pyruvate (R01286, EC 4.4.1.13). Catalysed by cysteine-S-conjugate beta-lyase: KKR89_00485.
9. L-Homocysteine => L-Methionine. 5-Methyltetrahydropteroyltri-L-glutamate + L-Homocysteine <=> Tetrahydropteroyltri-L-glutamate + L-Methionine (R04405, EC 2.1.1.14). Catalysed by 5-methyltetrahydropteroyltriglutamate--homocysteine methyltransferase: metE (KKR89_00490).

[Cysteine biosynthesis, serine => cysteine (module M00021, complete in this genome)]
1. L-Serine <=> O-Acetyl-L-serine. L-Serine + Acetyl-CoA <=> O-Acetyl-L-serine + CoA (R00586, EC 2.3.1.30). Catalysed by serine O-acetyltransferase: cysE (KKR89_06790).
2. O-Acetyl-L-serine + Hydrogen sulfide => L-Cysteine. O-Acetyl-L-serine + Hydrogen sulfide <=> L-Cysteine + Acetate (R00897, EC 2.5.1.47). Catalysed by cysteine synthase: cysK (KKR89_06795).

[Cysteine biosynthesis, methionine => cysteine (module M00609, partly present)]
1. L-Methionine => S-Adenosyl-L-methionine. Orthophosphate + Diphosphate + S-Adenosyl-L-methionine <=> ATP + L-Methionine + H2O (R00177, EC 2.5.1.6). Catalysed by S-adenosylmethionine synthetase: metK (KKR89_09170).
2. S-Adenosyl-L-methionine => S-Adenosyl-L-homocysteine. Reaction R10404. No gene is listed for this step.
3. S-Adenosyl-L-homocysteine => S-Ribosyl-L-homocysteine. S-Adenosyl-L-homocysteine + H2O <=> S-Ribosyl-L-homocysteine + Adenine (R00194, EC 3.2.2.9). Catalysed by adenosylhomocysteine nucleosidase: mtnN (KKR89_06325).
4. S-Ribosyl-L-homocysteine => L-Homocysteine. S-Ribosyl-L-homocysteine <=> (S)-4,5-Dihydroxypentane-2,3-dione + L-Homocysteine (R01291, EC 4.4.1.21). Catalysed by S-ribosylhomocysteine lyase: KKR89_06330.
5. L-Homocysteine => L-Cystathionine. Reaction R10305. No gene is listed for this step.
6. L-Cystathionine <=> L-Cysteine. Reaction R01001. No gene is listed for this step.

[Further reactions]
* S-Adenosylmethioninamine => 5'-Methylthioadenosine. S-Adenosylmethioninamine + Putrescine <=> 5'-Methylthioadenosine + Spermidine (R01920, EC 2.5.1.16). Catalysed by spermidine synthase: KKR89_17445.
* 5'-Methylthioadenosine => 5-Methylthio-D-ribose. 5'-Methylthioadenosine + H2O <=> Adenine + 5-Methylthio-D-ribose (R01401, EC 3.2.2.9). Catalysed by adenosylhomocysteine nucleosidase: mtnN.
* 5'-Methylthioadenosine => S-Methyl-5-thio-D-ribose 1-phosphate. 5'-Methylthioadenosine + Orthophosphate <=> Adenine + S-Methyl-5-thio-D-ribose 1-phosphate (R01402, EC 2.4.2.28). Catalysed by purine-nucleoside/S-methyl-5'-thioadenosine phosphorylase / adenosine deaminase: pgeF (KKR89_07790).
* L-Serine + L-Homocysteine => L-Cystathionine. L-Serine + L-Homocysteine <=> L-Cystathionine + H2O (R01290, EC 4.2.1.22). Catalysed by cystathionine beta-synthase: KKR89_04565.
* Methanethiol => L-Methionine. O-Acetyl-L-homoserine + Methanethiol <=> L-Methionine + Acetate (R00651, EC 2.5.1.49). Catalysed by O-acetylhomoserine (thiol)-lyase: KKR89_03095, KKR89_06745.
* L-Homoserine => O-Acetyl-L-homoserine. Acetyl-CoA + L-Homoserine <=> CoA + O-Acetyl-L-homoserine (R01776, EC 2.3.1.31). Catalysed by homoserine O-acetyltransferase/O-succinyltransferase: KKR89_03090.
* O-Acetyl-L-homoserine => L-Homocysteine. O-Acetyl-L-homoserine + Hydrogen sulfide <=> L-Homocysteine + Acetate (R01287, EC 2.5.1.49). Catalysed by O-acetylhomoserine (thiol)-lyase: KKR89_03095, KKR89_06745.
* O-Acetyl-L-homoserine => L-Homocysteine. O-Acetyl-L-homoserine + Thiosulfate + Thioredoxin + H+ <=> L-Homocysteine + Sulfite + Thioredoxin disulfide + Acetate (R02026). Catalysed by cystathionine gamma-synthase: KKR89_04610, KKR89_11590; O-acetylhomoserine (thiol)-lyase: KKR89_03095, KKR89_06745.
* O-Acetyl-L-homoserine => L-Cystathionine. O-Acetyl-L-homoserine + L-Cysteine <=> L-Cystathionine + Acetate (R03217, EC 2.5.1.48). Catalysed by cystathionine gamma-synthase: KKR89_04610, KKR89_11590.
* O-Succinyl-L-homoserine => 2-Oxobutanoate. O-Succinyl-L-homoserine + H2O <=> 2-Oxobutanoate + Succinate + Ammonia (R00999, EC 2.5.1.48). Catalysed by cystathionine gamma-synthase: KKR89_04610, KKR89_11590.
* 2-Oxobutanoate <=> (S)-2-Aminobutanoate. (S)-2-Aminobutanoate + 2-Oxoglutarate <=> 2-Oxobutanoate + L-Glutamate (R10991, EC 2.6.1.42). Catalysed by branched-chain amino acid aminotransferase: KKR89_05685, KKR89_08790.
* O-Succinyl-L-homoserine => L-Homocysteine. O-Succinyl-L-homoserine + Hydrogen sulfide <=> L-Homocysteine + Succinate (R01288, EC 2.5.1.48, 2.5.1.-). Catalysed by cystathionine gamma-synthase: KKR89_04610, KKR89_11590; O-succinylhomoserine sulfhydrylase: KKR89_14695.
* L-Cysteine <=> Pyruvate. L-Cysteine + H2O <=> Hydrogen sulfide + Pyruvate + Ammonia (R00782, EC 4.4.1.13). Catalysed by cysteine-S-conjugate beta-lyase: KKR89_00485.
* 3-Sulfino-L-alanine => 3-Sulfinylpyruvate. 3-Sulfino-L-alanine + 2-Oxoglutarate <=> 3-Sulfinylpyruvate + L-Glutamate (R02619, EC 2.6.1.1). Catalysed by aspartate aminotransferase: KKR89_13280.
* Mercaptopyruvate => 3-Mercaptolactate. 3-Mercaptolactate + NAD+ <=> Mercaptopyruvate + NADH + H+ (R03104, EC 1.1.1.27). Catalysed by L-lactate dehydrogenase: KKR89_07625.
* Mercaptopyruvate => Pyruvate. Mercaptopyruvate + Thioredoxin <=> Hydrogen sulfide + Pyruvate + Thioredoxin disulfide (R03105, EC 2.8.1.2). Catalysed by thiosulfate/3-mercaptopyruvate sulfurtransferase: KKR89_02080, KKR89_12885.
* L-Cysteine <=> Mercaptopyruvate. L-Cysteine + 2-Oxoglutarate <=> Mercaptopyruvate + Glutamate (R00896, EC 2.6.1.1). Catalysed by aspartate aminotransferase: KKR89_13280.
* L-Cysteate <=> 3-Sulfopyruvate. L-Cysteate + 2-Oxoglutarate <=> 3-Sulfopyruvate + L-Glutamate (R02433, EC 2.6.1.1). Catalysed by aspartate aminotransferase: KKR89_13280.
* L-Cystine => Thiocysteine. L-Cystine + H2O <=> Pyruvate + Ammonia + Thiocysteine (R02408, EC 4.4.1.13). Catalysed by cysteine-S-conjugate beta-lyase: KKR89_00485.
* O-Phospho-L-serine <=> 3-Phosphonooxypyruvate. O-Phospho-L-serine + 2-Oxoglutarate <=> 3-Phosphonooxypyruvate + L-Glutamate (R04173, EC 2.6.1.52). Catalysed by phosphoserine aminotransferase: KKR89_03850.
* 3-Phosphonooxypyruvate <=> 3-Phospho-D-glycerate. 3-Phospho-D-glycerate + NAD+ <=> 3-Phosphonooxypyruvate + NADH + H+ (R01513, EC 1.1.1.95). Catalysed by D-3-phosphoglycerate dehydrogenase / 2-oxoglutarate reductase: serA (KKR89_07650).
* O-Phospho-L-serine => L-Cysteine. O-Phospho-L-serine + Hydrogen sulfide <=> L-Cysteine + Orthophosphate (R07274, EC 2.5.1.47). Catalysed by cysteine synthase: cysK.
* (2R)-3-Sulfolactate <=> 3-Sulfopyruvate. (2R)-3-Sulfolactate + NAD+ <=> 3-Sulfopyruvate + NADH + H+ (R07136, EC 1.1.1.37). Catalysed by malate dehydrogenase: KKR89_12565.

[Compounds on the reference map, across all species]
S-Adenosyl-L-methionine; S-Adenosyl-L-homocysteine; Pyruvate; L-Alanine; L-Aspartate; Glutathione; Sulfate; L-Serine; L-Methionine; Sulfite; L-Cysteine; 2-Oxobutanoate; L-Homocysteine; 5'-Methylthioadenosine; 3-Phospho-D-glycerate; L-Homoserine; Hydrogen sulfide; Methanethiol; L-Aspartate 4-semialdehyde; L-Cystine; L-Cysteate; 3-Sulfino-L-alanine; D-Cysteine; Mercaptopyruvate; O-Acetyl-L-serine; O-Phospho-L-serine; O-Acetyl-L-homoserine; O-Succinyl-L-homoserine; S-Adenosylmethioninamine; 4-Methylthio-2-oxobutanoic acid; 1-Aminocyclopropane-1-carboxylate; L-Homocystine; Thiocysteine; Dehydroalanine; L-Cystathionine; (S)-2-Aminobutanoate; L-Methionine S-oxide; 4-Phospho-L-aspartate; 5-Methylthio-D-ribose; N-Formylmethionine; 3-Phosphonooxypyruvate; S-Inosyl-L-homocysteine; S-Ribosyl-L-homocysteine; S-Methyl-5-thio-D-ribose 1-phosphate; S-Methyl-5-thio-D-ribulose 1-phosphate; Nicotianamine; Aminoacyl-L-methionine; S-Glutathionyl-L-cysteine; 3-Sulfinylpyruvate; 3-Sulfopyruvate; 3-Mercaptolactate; S-Sulfo-L-cysteine; Ethylene; 3-(Methylthio)propanoate; Sulfur dioxide; 1-Deoxy-D-xylulose 5-phosphate; HSO3-; (S)-3-Sulfolactate; (2R)-3-Sulfolactate; 1,2-Dihydroxy-5-(methylthio)pent-1-en-3-one; 2,3-Diketo-5-methylthiopentyl-1-phosphate; 2-Hydroxy-3-keto-5-methylthiopentenyl-1-phosphate; N-Acyl-L-homoserine lactone; 5'-S-Methyl-5'-thioinosine; gamma-L-Glutamyl-L-2-aminobutyrate; Ophthalmate; S-Methyl-1-thio-D-xylulose 5-phosphate

[Modules complete in this genome]
* Cysteine biosynthesis, serine => cysteine (M00021)
* Methionine biosynthesis, aspartate => homoserine => methionine (M00017)

[Related pathways]
* Glycolysis / Gluconeogenesis; Alanine, aspartate and glutamate metabolism; Glycine, serine and threonine metabolism; Valine, leucine and isoleucine biosynthesis; Taurine and hypotaurine metabolism; Glutathione metabolism; Pyruvate metabolism; Propanoate metabolism; Pantothenate and CoA biosynthesis; Terpenoid backbone biosynthesis; Sulfur metabolism
